Pyridoxine 5'-phosphate biosynthesis in Flavobacterium xueshanense

Class: Cofactor biosynthesis. Proteins placed by automatic annotation (unreviewed entries).

Sub-pathway: pyridoxine 5'-phosphate from D-erythrose 4-phosphate
Step 3 of 5: phosphoserine transaminase (EC 2.6.1.52). Genes: serC (SAMN04488131_11245, A0A1I2H2R4)
  4-(phosphooxy)-L-threonine + 2-oxoglutarate = (R)-3-hydroxy-2-oxo-4-phosphooxybutanoate + L-glutamate [RHEA:16573]
  O-phospho-L-serine + 2-oxoglutarate = 3-phosphooxypyruvate + L-glutamate [RHEA:14329]
Step 5 of 5: pyridoxine 5'-phosphate synthase (EC 2.6.99.2). Genes: pdxJ (SAMN04488131_101280, A0A1I1ZAE8)
  3-amino-2-oxopropyl phosphate + 1-deoxy-D-xylulose 5-phosphate = pyridoxine 5'-phosphate + phosphate + 2 H2O + H(+) [RHEA:15265]
